Organism: Marinomonas pollencensis. Proteins placed by automatic annotation (unreviewed entries).

Sub-pathway: D-glyceraldehyde 3-phosphate and glycerone phosphate from D-glucose
Step 2 of 4: glucose-6-phosphate isomerase (EC 5.3.1.9). Genes: pgi (DFP81_109108, A0A3E0DIE0)
  alpha-D-glucose 6-phosphate = beta-D-fructose 6-phosphate [RHEA:11816]
Step 4 of 4: fructose-bisphosphate aldolase (EC 4.1.2.13). Genes: DFP81_11750 (A0A3E0DGD2)
  beta-D-fructose 1,6-bisphosphate = D-glyceraldehyde 3-phosphate + dihydroxyacetone phosphate [RHEA:14729]

Sub-pathway: D-glyceraldehyde 3-phosphate from glycerone phosphate
Step 1 of 1: triose-phosphate isomerase (EC 5.3.1.1). Genes: tpiA (DFP81_103108, A0A3E0DPP3)
  D-glyceraldehyde 3-phosphate = dihydroxyacetone phosphate [RHEA:18585]

Sub-pathway: pyruvate from D-glyceraldehyde 3-phosphate
Step 2 of 5: phosphoglycerate kinase (EC 2.7.2.3). Genes: pgk (DFP81_11749, A0A3E0DGW7)
  (2R)-3-phosphoglycerate + ATP = (2R)-3-phospho-glyceroyl phosphate + ADP [RHEA:14801]
Step 3 of 5: phosphoglycerate mutase (2,3-diphosphoglycerate-dependent) (EC 5.4.2.11); phosphoglycerate mutase (2,3-diphosphoglycerate-independent) (EC 5.4.2.12). Genes: gpmI (DFP81_10888, A0A3E0DIW8)
  (2R)-2-phosphoglycerate = (2R)-3-phosphoglycerate [RHEA:15901]
Step 4 of 5: phosphopyruvate hydratase (EC 4.2.1.11). Genes: eno (DFP81_101436, A0A3E0DTZ8)
  (2R)-2-phosphoglycerate = phosphoenolpyruvate + H2O [RHEA:10164]
Step 5 of 5: pyruvate kinase (EC 2.7.1.40). Genes: DFP81_1076 (A0A3E0DJC1)
  pyruvate + ATP = phosphoenolpyruvate + ADP + H(+) [RHEA:18157]

Pathway: glycolysis (carbohydrate degradation) in Marinomonas pollencensis.
